One subsystem of EMBL GEMs Jannaschia donghaensis CECT 7802, a genome-scale metabolic model of Jannaschia donghaensis CECT 7802: 3 reactions and 2 genes.
The model file names no subsystems; reactions are grouped by the subsystem or pathway that their identifiers have in BiGG, VMH, KEGG or MetaCyc, so a group may be only a fragment of its pathway.

- Acetyl-CoA + 23 H+ + 8 Malonyl-CoA + 16 NADPH => 8 CO2 + 9 CoA + 7 H2O + 16 NADP+ + Octadecanoate (n-C18:0) in the cytosol. B-ketoacyl synthetase (octadecanoate) (EC 2.3.1.41), encoded by WP_055085696.1 and WP_055086192.1.
- Acetyl-CoA + 22 H+ + 8 Malonyl-CoA + 15 NADPH => 8 CO2 + 9 CoA + 7 H2O + 15 NADP+ + Octadecenoate (n-C18:1) in the cytosol. B-ketoacyl synthetase (n-C18:1), encoded by WP_055085696.1 and WP_055086192.1.
- Acetyl-CoA + 19 H+ + 7 Malonyl-CoA + 13 NADPH => 7 CO2 + 8 CoA + 6 H2O + Hexadecenoate (n-C16:1) + 13 NADP+ in the cytosol. B-ketoacyl synthetase (n-C16:1), encoded by WP_055085696.1 and WP_055086192.1.

Genes: WP_055085696.1, WP_055086192.1

Subsystem: Fatty acid synthesis